Proteasomal Pup-dependent pathway in Bifidobacterium dolichotidis

Class: Protein degradation. Proteins placed by automatic annotation (unreviewed entries).

Other members. Genes: D2E26_0800 (A0A430FPK0)
